# Chromatin organisation > post-translational histone modification > histone lysine methylation > COMPASS histone trimethylation complex > auxiliary component S2Lb

Organism: Zostera marina
Source: MapMan bin assignment (PLAZA 5.0)

Genes assigned to this bin (1):
- Zosma01g00820

Identifier: 12.3.3.1.4
Parent bin: Chromatin organisation > post-translational histone modification > histone lysine methylation > COMPASS histone trimethylation complex
